Organism: Secale cereale
Source: MapMan bin assignment (PLAZA 5.0)

Kinase (2):
GWHGASIY031062, GWHGASIY040843

MapMan bin: Carbohydrate metabolism > nucleotide sugar biosynthesis > UDP-L-arabinose biosynthesis > salvage biosynthesis
Identifier: 3.13.7.2
Parent bin: Carbohydrate metabolism > nucleotide sugar biosynthesis > UDP-L-arabinose biosynthesis
Child terms with annotated genes: Carbohydrate metabolism > nucleotide sugar biosynthesis > UDP-L-arabinose biosynthesis > salvage biosynthesis > L-arabinose kinase (2)
